# Glutathione metabolism - Sneathia vaginalis
KEGG pathway sns00480
Organism: Sneathia vaginalis (Prokaryotes > Bacteria > Fusobacteriota > Sneathia)
Derived from the reference map by orthology, which does not show that the pathway is active here.
Class: Metabolism > Metabolism of other amino acids

[Reactions]
  Cys-Gly => Glycine + L-Cysteine. Cys-Gly + H2O <=> L-Cysteine + Glycine (R00899, EC 3.4.11.1, 3.4.13.-). Catalysed by leucyl aminopeptidase: VC03_04680; dipeptidase D: VC03_01075.
  R-S-Cysteinylglycine => S-Substituted L-cysteine + Glycine. R-S-Cysteinylglycine + H2O <=> S-Substituted L-cysteine + Glycine (R04951, EC 3.4.11.1, 3.4.13.-). Catalysed by leucyl aminopeptidase: VC03_04680; dipeptidase D: VC03_01075.
